Menaquinone biosynthesis in Thermanaerovibrio acidaminovorans DSM 6589

Genome GCF_000024905.1 (Synergistota); 3 of 12 orthologous groups present.

- MenH, 2-succinyl-6-hydroxy-2,4-cyclohexadiene-1-carboxylate synthase (COG0596; EC 4.2.99.20): TACI_RS02560 (WP_012869263.1, 265 aa)
- MenE/FadK, O-succinylbenzoic acid-CoA ligase (COG0318; EC 6.2.1.26): TACI_RS01010 (WP_012868959.1, 494 aa), TACI_RS08680 (WP_012870397.1, 482 aa)
- FadM, 1,4-dihydroxy-2-naphthoyl-CoA hydrolase (COG0824; EC 3.1.2.28): TACI_RS03055 (WP_164925121.1, 136 aa)
Not found in this genome: MenF (COG1169), MenD (COG1165), MenC (COG1441), MenB (COG0447), MenA (COG1575), MqnA (COG1427), Add (COG1816), MtnN (COG0775), MqnD (COG2107)
